# Tp6g14240 targets

Organism: Thellungiella parvula
Source: PlantRegMap
Method: promoter scan with the factor's binding motif, no further support

Genes with the motif in their promoter (143):
Tp1g00950, Tp1g01840, Tp1g04620, Tp1g06520, Tp1g07460, Tp1g08130, Tp1g08650, Tp1g09970, Tp1g14600, Tp1g14700, Tp1g14940, Tp1g14950, Tp1g16640, Tp1g17880, Tp1g21350, Tp1g27630, Tp1g28360, Tp1g28680, Tp1g29750, Tp1g33680, Tp2g03510, Tp2g05970, Tp2g06960, Tp2g08510, Tp2g11900,
Tp2g12640, Tp2g16740, Tp2g16770, Tp2g17170, Tp2g17720, Tp2g17730, Tp2g19210, Tp2g20030, Tp2g20340, Tp2g23770, Tp2g29170, Tp2g29920, Tp2g29980, Tp2g30470, Tp3g02610, Tp3g02620, Tp3g04100, Tp3g11340, Tp3g12370, Tp3g12380, Tp3g12860, Tp3g12870, Tp3g12910, Tp3g15400, Tp3g21220,
Tp3g21950, Tp3g28110, Tp3g31290, Tp3g31460, Tp3g31480, Tp3g31800, Tp3g32670, Tp3g33890, Tp4g09160, Tp4g10110, Tp4g12240, Tp4g15550, Tp4g19760, Tp4g23220, Tp4g24660, Tp4g24670, Tp4g25780, Tp4g28630, Tp4g28920, Tp5g00210, Tp5g02780, Tp5g03190, Tp5g03800, Tp5g11130, Tp5g13450,
Tp5g13720, Tp5g16970, Tp5g19260, Tp5g22250, Tp5g24550, Tp5g28170, Tp5g28520, Tp5g28780, Tp5g33010, Tp5g35430, Tp5g35850, Tp6g00010, Tp6g00530, Tp6g01150, Tp6g03900, Tp6g04260, Tp6g04530, Tp6g04800, Tp6g05090, Tp6g06070, Tp6g07330, Tp6g08030, Tp6g11850, Tp6g12440, Tp6g13280,
Tp6g14530, Tp6g16390, Tp6g17070, Tp6g21510, Tp6g21630, Tp6g23420, Tp6g23980, Tp6g24130, Tp6g25390, Tp6g26600, Tp6g28460, Tp6g29220, Tp6g29230, Tp6g30270, Tp6g30380, Tp6g33040, Tp6g33460, Tp6g36990, Tp6g37490, Tp6g38900, Tp6g39790, Tp7g00440, Tp7g02660, Tp7g07190, Tp7g10140,
Tp7g10330, Tp7g14630, Tp7g15500, Tp7g17290, Tp7g17670, Tp7g18130, Tp7g18600, Tp7g19040, Tp7g21080, Tp7g22400, Tp7g22780, Tp7g22940, Tp7g28160, Tp7g28740, Tp7g32440, Tp7g33130, Tp7g35830, Tp7g37190
